16bestgem Desmarestia herbacea MALE: Reactions with no subsystem (part 6 of 11)
Organism: Desmarestia herbacea
1064 reactions and 3218 genes.

reaction | equation | compartment | EC | gene rule | PMID
RIBONUCLEOSIDE-DIP-REDUCTI-RXN: ADPREDUCT-RXN | a ribonucleoside diphosphate + a reduced thioredoxin -> a 2'-deoxyribonucleoside 5'-diphosphate + an oxidized thioredoxin + H2O | cytosol | - | (D_herbacea_M_contig24_6445_1) or (D_herbacea_M_contig107_722_1 and D_herbacea_M_contig85_15380_1) or (D_herbacea_M_contig755_14642_1) or (D_herbacea_M_contig128_1826_1) | -
RNA-LIGASE-ATP-RXN: RNA ligase | an [RNA]-3'-hydroxyl + a 5'-phospho-ribonucleoside-[RNA] + ATP -> a ribonucleic acid + AMP + diphosphate | cytosol | - | D_herbacea_M_contig54_12499_1 | -
3.1.27.5-RXN: Escherichia coli ribonuclease I' | a ribonucleic acid + H2O -> an [RNA]-3'-ribonucleoside-3'-phosphate + a 5'-hydroxy-ribonucleotide-3'-[RNA] + H+ | cytosol | - | (D_herbacea_M_contig561_12803_1) or (D_herbacea_M_contig2_4843_1) or (D_herbacea_M_contig94_15973_1) | -
RNA-3-PHOSPHATE-CYCLASE-RXN: RNA cyclase | an [RNA]-3'-ribonucleoside-3'-phosphate + ATP -> an [RNA]-3'-ribonucleoside-2',3'-cyclophosphate + diphosphate + AMP | cytosol | - | (D_herbacea_M_contig2_5003_1) or (D_herbacea_M_contig1_140_1) or (D_herbacea_M_contig109_812_1 and D_herbacea_M_contig109_811_1) or (D_herbacea_M_contig276_7516_1 and D_herbacea_M_contig276_7515_1) or (D_herbacea_M_contig86_15418_1) | -
RXN-17911 | an [RNA]-3'-ribonucleoside-2',3'-cyclophosphate + H2O -> an [RNA]-3'-ribonucleoside-3'-phosphate + H+ | cytosol | - | - | -
DNA-DIRECTED-RNA-POLYMERASE-RXN | a nucleoside triphosphate + a ribonucleic acid -> diphosphate + a ribonucleic acid | cytosol | - | (D_herbacea_M_contig30_8176_1) or (D_herbacea_M_contig42_10602_1) or (D_herbacea_M_contig19_4479_1) or (D_herbacea_M_contig305_8277_1) or (D_herbacea_M_contig454_11124_1) or (D_herbacea_M_contig108_759_1) or (D_herbacea_M_contig44_10883_1) or (D_herbacea_M_contig55_12628_1) or (D_herbacea_M_contig564_12809_1) or (D_herbacea_M_contig23_6207_1) or (D_herbacea_M_contig53_12341_1) or (D_herbacea_M_contig43_10728_1) or (D_herbacea_M_contig63_13612_1) or (D_herbacea_M_contig157_3171_1 and D_herbacea_M_contig157_3172_1) or (D_herbacea_M_contig55_12658_1) or (D_herbacea_M_contig18_4161_1) or (D_herbacea_M_contig349_9153_1) or (D_herbacea_M_contig2_5031_1) or (D_herbacea_M_contig80_15031_1) or (D_herbacea_M_contig87_15475_1) or (D_herbacea_M_contig52_12229_1) or (D_herbacea_M_contig384_9795_1) or (D_herbacea_M_contig53_12410_1) or (D_herbacea_M_contig1_62_1) or (D_herbacea_M_contig5_11904_1) or (D_herbacea_M_contig41_10455_1) or (D_herbacea_M_contig66_13845_1) or (D_herbacea_M_contig79_14856_1) or (D_herbacea_M_contig565_12814_1) or (D_herbacea_M_contig82_15174_1) or (D_herbacea_M_contig26_6941_1) or (D_herbacea_M_contig155_3124_1) or (D_herbacea_M_contig157_3172_1) or (D_herbacea_M_contig16_3346_1) or (D_herbacea_M_contig2_4872_1) or (D_herbacea_M_contig71_14352_1) or (D_herbacea_M_contig103_520_1) or (D_herbacea_M_contig209_5438_1) or (D_herbacea_M_contig74_14569_1) or (D_herbacea_M_contig8_14993_1) or (D_herbacea_M_contig168_3721_1 and D_herbacea_M_contig495_11701_1) or (D_herbacea_M_contig1022_483_1) or (D_herbacea_M_contig1022_485_1) or (D_herbacea_M_contig1022_484_1) or (D_herbacea_M_contig57_12922_1 and D_herbacea_M_contig23_6231_1) or (D_herbacea_M_contig6_13238_1) | -
POLYNUCLEOTIDE-ADENYLYLTRANSFERASE-RXN: ATP:polynucleotide adenylyltransferase | ATP + a ribonucleic acid -> diphosphate + a ribonucleic acid | cytosol | - | (D_herbacea_M_contig18_4219_1) or (D_herbacea_M_contig14_2439_1) or (D_herbacea_M_contig45_11058_1) or (D_herbacea_M_contig11_950_1) or (D_herbacea_M_contig52_12230_1) or (D_herbacea_M_contig25_6691_1) or (D_herbacea_M_contig18_4251_1) or (D_herbacea_M_contig25_6695_1 and D_herbacea_M_contig25_6696_1) or (D_herbacea_M_contig112_1109_1) or (D_herbacea_M_contig279_7558_1) or (D_herbacea_M_contig70_14260_1 and D_herbacea_M_contig70_14262_1) or (D_herbacea_M_contig31_8384_1) or (D_herbacea_M_contig22_5853_1 and D_herbacea_M_contig22_5857_1) or (D_herbacea_M_contig395_10012_1 and D_herbacea_M_contig395_10013_1) or (D_herbacea_M_contig25_6696_1) or (D_herbacea_M_contig25_6693_1) or (D_herbacea_M_contig2_4978_1) or (D_herbacea_M_contig69_14042_1 and D_herbacea_M_contig176_4065_1) | -
RNA-DIRECTED-RNA-POLYMERASE-RXN: RNA-directed 5'-3' RNA polymerase | a ribonucleic acid + a nucleoside triphosphate <-> a ribonucleic acid + diphosphate | cytosol | - | (D_herbacea_M_contig39_9902_1) or (D_herbacea_M_contig2_4971_1) or (D_herbacea_M_contig30_8141_1) or (D_herbacea_M_contig57_12886_1) | -
RNA-URIDYLYLTRANSFERASE-RXN: RNA uridylyltransferase | a ribonucleic acid + UTP <-> a ribonucleic acid + diphosphate | cytosol | - | (D_herbacea_M_contig49_11642_1 and D_herbacea_M_contig49_11641_1) or (D_herbacea_M_contig255_6831_1) or (D_herbacea_M_contig197_4752_1) or (D_herbacea_M_contig49_11641_1) or (D_herbacea_M_contig49_11642_1) | -
RNA-POLYMERASE-SUBUNIT-KINASE-RXN: ATP:[DNA-directed RNA polymerase] phosphotransferase | ATP + [a DNA-directed RNA-polymerase] -> ADP + phospho-[DNA-directed RNA-polymerase] | cytosol | - | (D_herbacea_M_contig308_8320_1) or (D_herbacea_M_contig268_7235_1) or (D_herbacea_M_contig82_15221_1) or (D_herbacea_M_contig9_15671_1) or (D_herbacea_M_contig76_14658_1) or (D_herbacea_M_contig53_12406_1) or (D_herbacea_M_contig136_2235_1) or (D_herbacea_M_contig47_11419_1) or (D_herbacea_M_contig76_14658_1 and D_herbacea_M_contig308_8320_1) | -
RXN-10453 | 3'-phosphoadenylyl-sulfate + an 11-hydroxyjasmonate -> adenosine 3',5'-bisphosphate + an 11-hydroxyjasmonate sulfate + H+ | cytosol | - | D_herbacea_M_contig69_14065_1 | -
RXN-10464 | norspermine + dioxygen + H2O -> norspermidine + 3-aminopropanal + hydrogen peroxide | cytosol | - | (D_herbacea_M_contig104_569_1) or (D_herbacea_M_contig65_13732_1) | -
RXN-10465 | N1-acetylspermine + dioxygen + H2O -> N-(3-acetamidopropyl)-4-aminobutanal + propane-1,3-diamine + hydrogen peroxide | cytosol | - | D_herbacea_M_contig104_569_1 | -
RXN-10625: rxn01487 | geranylgeranyl diphosphate + 3 NADPH + 3 H+ -> phytyl diphosphate + 3 NADP+ | cytosol | - | D_herbacea_M_contig124_1680_1 | -
RXN-10767 | (-)-methyl jasmonate + H2O -> (-)-jasmonate + methanol + H+ | cytosol | - | (D_herbacea_M_contig118_1394_1) or (D_herbacea_M_contig53_12357_1) | -
RXN-14189: Hydorogen-peroxide:hydrogen-peroxide oxidoreductase | methanol + hydrogen peroxide -> formaldehyde + 2 H2O | cytosol | - | (D_herbacea_M_contig110_994_1 and D_herbacea_M_contig418_10559_1 and D_herbacea_M_contig110_992_1) or (D_herbacea_M_contig178_4104_1) or (D_herbacea_M_contig46_11239_1) | -
RXN-14835: anthraniloyl-CoA:methanol O-anthraniloyltransferase | anthraniloyl-CoA + methanol <-> CoA + O-methyl anthranilate | cytosol | - | D_herbacea_M_contig44_10949_1 | -
RXN-10857 | 7,8-dihydromonapterin -> glycolaldehyde + 6-(hydroxymethyl)-7,8-dihydropterin | cytosol | - | D_herbacea_M_contig23_6136_1 | -
RXN-10919: Sinapate:CoA ligase (AMP-forming) | sinapate + CoA + ATP -> sinapoyl-CoA + AMP + diphosphate | cytosol | - | D_herbacea_M_contig1_151_1 | -
RXN-13728 | 16-hydroxypalmitate + sinapoyl-CoA <-> CoA + 16-sinapoyloxypalmitate | cytosol | - | D_herbacea_M_contig31_8393_1 | -
RXN-10939: D-myo-Inositol 1,3,4-trisphosphate 1-phosphohydrolase | D-myo-inositol (1,3,4)-trisphosphate + H2O -> phosphate + D-myo-inositol (3,4)-bisphosphate | cytosol | - | (D_herbacea_M_contig17_3844_1) or (D_herbacea_M_contig291_7883_1) or (D_herbacea_M_contig3_8086_1) or (D_herbacea_M_contig136_2219_1 and D_herbacea_M_contig3_8086_1) | -
RXN-10960: D-myo-Inositol-3,4-bisphosphate 4-phosphohydrolase | D-myo-inositol (3,4)-bisphosphate + H2O -> 1D-myo-inositol 3-monophosphate + phosphate | cytosol | - | D_herbacea_M_contig95_16005_1 | -
RXN-10948 | D-myo-inositol (4,5)-bisphosphate + ATP -> H+ + D-myo-inositol (1,4,5)-trisphosphate + ADP | cytosol | - | D_herbacea_M_contig14_2374_1 | -
RXN-13197: ATP:1D-myo-inositol-1,4,5-trisphosphate 3,6-phosphotransferase | 2 ATP + D-myo-inositol (1,4,5)-trisphosphate -> D-myo-inositol 1,3,4,5,6-pentakisphosphate + 2 ADP + 2 H+ | cytosol | - | D_herbacea_M_contig14_2374_1 | -
RXN-10963 | a diphospho-1D-myo-inositol tetrakisphosphate + H2O <-> D-myo-inositol 1,3,4,5,6-pentakisphosphate + phosphate + H+ | cytosol | - | (D_herbacea_M_contig45_11081_1) or (D_herbacea_M_contig51_12078_1) or (D_herbacea_M_contig163_3517_1) | -
RXN-10949: myo-Inositol 1-phosphate phosphahydrolase | a myo-inositol monophosphate + H2O -> myo-inositol + phosphate | cytosol | - | (D_herbacea_M_contig5_11772_1) or (D_herbacea_M_contig52_12198_1) or (D_herbacea_M_contig182_4320_1) or (D_herbacea_M_contig482_11569_1 and D_herbacea_M_contig115_1245_1) or (D_herbacea_M_contig291_7883_1) | -
RXN-20525 | a CDP-1-acyl-2-arachidonoyl-glycerol + myo-inositol -> a 1-acyl-2-arachidonoyl-phosphatidylinositol + CMP + H+ | cytosol | - | (D_herbacea_M_contig474_11476_1) or (D_herbacea_M_contig45_11084_1) or (D_herbacea_M_contig45_11084_1 and D_herbacea_M_contig474_11476_1) | -
RXN-20526 | a 1-acyl-2-arachidonoyl-phosphatidylinositol + ATP -> a 1-acyl-2-arachidonoyl-phosphatidylinositol 4-phosphate + ADP + H+ | cytosol | - | (D_herbacea_M_contig361_9409_1) or (D_herbacea_M_contig198_4771_1) or (D_herbacea_M_contig71_14354_1) or (D_herbacea_M_contig11_903_1) or (D_herbacea_M_contig2_4878_1) or (D_herbacea_M_contig2_4864_1) or (D_herbacea_M_contig55_12674_1) or (D_herbacea_M_contig2_4864_1 and D_herbacea_M_contig11_903_1) or (D_herbacea_M_contig54_12500_1) or (D_herbacea_M_contig520_12262_1) | -
RXN-20527 | a 1-acyl-2-arachidonoyl-phosphatidylinositol 4-phosphate + ATP -> a 1-acyl-2-arachidonoyl-sn-glycero-3-phospho-D-myo-inositol 4,5-bisphosphate + ADP + H+ | cytosol | - | (D_herbacea_M_contig173_3950_1) or (D_herbacea_M_contig319_8516_1) or (D_herbacea_M_contig34_9006_1) or (D_herbacea_M_contig4_10239_1) or (D_herbacea_M_contig455_11134_1) or (D_herbacea_M_contig70_14284_1) or (D_herbacea_M_contig140_2462_1) or (D_herbacea_M_contig15_2900_1) or (D_herbacea_M_contig47_11347_1) or (D_herbacea_M_contig173_3950_1 and D_herbacea_M_contig455_11134_1 and D_herbacea_M_contig34_9006_1 and D_herbacea_M_contig455_11132_1) or (D_herbacea_M_contig87_15479_1) or (D_herbacea_M_contig455_11132_1) or (D_herbacea_M_contig7_14139_1 and D_herbacea_M_contig7_14140_1 and D_herbacea_M_contig7_14142_1 and D_herbacea_M_contig7_14141_1) or (D_herbacea_M_contig455_11133_1) | -
RXN-10953 | 1D-myo-inositol 5-monophosphate + H2O -> myo-inositol + phosphate | cytosol | - | (D_herbacea_M_contig5_11772_1) or (D_herbacea_M_contig52_12198_1) or (D_herbacea_M_contig182_4320_1) or (D_herbacea_M_contig482_11569_1 and D_herbacea_M_contig115_1245_1) or (D_herbacea_M_contig291_7883_1) | -
RXN-10954: RXN-10949 | 1D-myo-inositol 6-monophosphate + H2O -> myo-inositol + phosphate | cytosol | - | (D_herbacea_M_contig5_11772_1) or (D_herbacea_M_contig52_12198_1) or (D_herbacea_M_contig182_4320_1) or (D_herbacea_M_contig482_11569_1 and D_herbacea_M_contig115_1245_1) or (D_herbacea_M_contig291_7883_1) | -
RXN-10959: inositol-1,3,4-trisphosphate 4-phosphatase | D-myo-inositol (1,3,4)-trisphosphate + H2O -> D-myo-inositol (1,3)-bisphosphate + phosphate | cytosol | - | D_herbacea_M_contig95_16005_1 | -
RXN-10965 | 1D-myo-inositol 1,5-bis(diphosphate) 2,3,4,6-tetrakisphosphate + H2O <-> H+ + 1D-myoinositol 5-diphosphate 1,2,3,4,6-pentakisphosphate + phosphate | cytosol | - | (D_herbacea_M_contig51_12078_1) or (D_herbacea_M_contig45_11081_1) or (D_herbacea_M_contig163_3517_1) | -
RXN-10964: 5-Diphosphoinositol pentakisphosphate diphosphohydrolase | 1D-myoinositol 5-diphosphate 1,2,3,4,6-pentakisphosphate + H2O -> phytate + phosphate + H+ | cytosol | - | (D_herbacea_M_contig45_11081_1) or (D_herbacea_M_contig51_12078_1) or (D_herbacea_M_contig163_3517_1) | -
RXN-10977 | 1D-myo-inositol 1-diphosphate 2,3,4,5,6-pentakisphosphate + H2O <-> phytate + phosphate + H+ | cytosol | - | (D_herbacea_M_contig45_11081_1) or (D_herbacea_M_contig51_12078_1) or (D_herbacea_M_contig163_3517_1) | -
RXN-10978 | 1D-myo-inositol 3-diphosphate 1,2,4,5,6-pentakisphosphate + H2O <-> phytate + phosphate + 2 H+ | cytosol | - | (D_herbacea_M_contig51_12078_1) or (D_herbacea_M_contig45_11081_1) or (D_herbacea_M_contig163_3517_1) | -
RXN-7186 | 1D-myo-inositol (1,2,3,4,6)-pentakisphosphate + ATP <-> H+ + phytate + ADP | cytosol | - | D_herbacea_M_contig14_2374_1 | -
RXN-10975 | 1D-myo-inositol 1,5-bis(diphosphate) 2,3,4,6-tetrakisphosphate + H2O <-> H+ + 1D-myo-inositol 1-diphosphate 2,3,4,5,6-pentakisphosphate + phosphate | cytosol | - | (D_herbacea_M_contig51_12078_1) or (D_herbacea_M_contig45_11081_1) or (D_herbacea_M_contig163_3517_1) | -
RXN-10976 | 3,5-bisdiphosphoinositol-1D-myo-inositol 2,3,4,6-tetrakisphosphate + H2O <-> 1D-myo-inositol 3-diphosphate 1,2,4,5,6-pentakisphosphate + phosphate | cytosol | - | (D_herbacea_M_contig45_11081_1) or (D_herbacea_M_contig51_12078_1) or (D_herbacea_M_contig163_3517_1) | -
RXN-11049: G/T glycosylase | a DNA containing a mismatch + H2O -> an apyrimidinic site in DNA + thymine | cytosol | - | D_herbacea_M_contig6_13319_1 | -
RXN0-6565: dihydropyrimidine dehydrogenase (NAD+) | 5,6-dihydrothymine + NAD+ <-> thymine + NADH + H+ | cytosol | - | D_herbacea_M_contig61_13462_1 | -
RXN-11109: ATP phosphohydrolase (protein-secreting) | H2O + wound RNA + ATP -> an unwound RNA + ADP + phosphate + H+ | cytosol | - | (D_herbacea_M_contig378_9675_1) or (D_herbacea_M_contig1_71_1 and D_herbacea_M_contig1_72_1) or (D_herbacea_M_contig1_174_1) or (D_herbacea_M_contig97_16106_1 and D_herbacea_M_contig97_16105_1) or (D_herbacea_M_contig2_4882_1 and D_herbacea_M_contig2_4883_1) or (D_herbacea_M_contig49_11620_1) or (D_herbacea_M_contig525_12299_1) or (D_herbacea_M_contig53_12359_1) or (D_herbacea_M_contig470_11442_1 and D_herbacea_M_contig470_11441_1) or (D_herbacea_M_contig135_2193_1) or (D_herbacea_M_contig56_12728_1 and D_herbacea_M_contig56_12729_1) or (D_herbacea_M_contig31_8394_1) or (D_herbacea_M_contig25_6674_1) or (D_herbacea_M_contig97_16123_1) or (D_herbacea_M_contig22_5935_1) or (D_herbacea_M_contig24_6468_1 and D_herbacea_M_contig24_6464_1) or (D_herbacea_M_contig66_13843_1) or (D_herbacea_M_contig123_1633_1) or (D_herbacea_M_contig188_4427_1) or (D_herbacea_M_contig53_12373_1) or (D_herbacea_M_contig22_5920_1) or (D_herbacea_M_contig49_11668_1) or (D_herbacea_M_contig22_5827_1) or (D_herbacea_M_contig383_9792_1) or (D_herbacea_M_contig7_14202_1) or (D_herbacea_M_contig150_2936_1) or (D_herbacea_M_contig152_3026_1) or (D_herbacea_M_contig91_15772_1) or (D_herbacea_M_contig487_11593_1) or (D_herbacea_M_contig4_10099_1) or (D_herbacea_M_contig32_8541_1) or (D_herbacea_M_contig47_11345_1) or (D_herbacea_M_contig23_6250_1) or (D_herbacea_M_contig645_13714_1) or (D_herbacea_M_contig1_99_1) or (D_herbacea_M_contig155_3115_1) or (D_herbacea_M_contig198_4767_1) or (D_herbacea_M_contig126_1767_1) or (D_herbacea_M_contig204_5331_1 and D_herbacea_M_contig203_5300_1) or (D_herbacea_M_contig264_7137_1) or (D_herbacea_M_contig11_883_1) or (D_herbacea_M_contig343_9069_1) or (D_herbacea_M_contig217_5765_1) or (D_herbacea_M_contig116_1317_1) or (D_herbacea_M_contig58_13019_1) or (D_herbacea_M_contig79_14854_1) or (D_herbacea_M_contig32_8556_1) or (D_herbacea_M_contig334_8935_1) or (D_herbacea_M_contig508_12054_1) or (D_herbacea_M_contig167_3661_1 and D_herbacea_M_contig167_3662_1) or (D_herbacea_M_contig348_9139_1) or (D_herbacea_M_contig2_4823_1) or (D_herbacea_M_contig32_8588_1) or (D_herbacea_M_contig74_14527_1) or (D_herbacea_M_contig182_4305_1) or (D_herbacea_M_contig61_13440_1) or (D_herbacea_M_contig13_1967_1) or (D_herbacea_M_contig37_9529_1) or (D_herbacea_M_contig383_9791_1) or (D_herbacea_M_contig9_15625_1) or (D_herbacea_M_contig67_13882_1) or (D_herbacea_M_contig265_7158_1) or (D_herbacea_M_contig8_15012_1) or (D_herbacea_M_contig81_15120_1) or (D_herbacea_M_contig136_2228_1 and D_herbacea_M_contig136_2229_1 and D_herbacea_M_contig80_15021_1) or (D_herbacea_M_contig234_6348_1 and D_herbacea_M_contig234_6347_1) or (D_herbacea_M_contig78_14834_1) or (D_herbacea_M_contig68_13957_1) or (D_herbacea_M_contig54_12532_1) or (D_herbacea_M_contig9_15644_1) or (D_herbacea_M_contig2_4860_1) or (D_herbacea_M_contig100_378_1) or (D_herbacea_M_contig231_6288_1 and D_herbacea_M_contig32_8570_1) or (D_herbacea_M_contig90_15739_1) or (D_herbacea_M_contig98_16171_1) or (D_herbacea_M_contig66_13796_1) or (D_herbacea_M_contig154_3081_1) or (D_herbacea_M_contig27_7371_1) or (D_herbacea_M_contig64_13661_1) or (D_herbacea_M_contig217_5765_1 and D_herbacea_M_contig348_9139_1) or (D_herbacea_M_contig136_2249_1) or (D_herbacea_M_contig80_15021_1) or (D_herbacea_M_contig156_3142_1) or (D_herbacea_M_contig99_16263_1) or (D_herbacea_M_contig87_15470_1) or (D_herbacea_M_contig405_10350_1) or (D_herbacea_M_contig136_2228_1 and D_herbacea_M_contig136_2229_1) or (D_herbacea_M_contig201_5250_1) or (D_herbacea_M_contig182_4317_1) or (D_herbacea_M_contig11_951_1) or (D_herbacea_M_contig145_2677_1 and D_herbacea_M_contig1_174_1) or (D_herbacea_M_contig103_539_1) or (D_herbacea_M_contig97_16109_1) or (D_herbacea_M_contig145_2677_1) or (D_herbacea_M_contig377_9664_1) or (D_herbacea_M_contig57_12897_1) or (D_herbacea_M_contig32_8570_1) or (D_herbacea_M_contig97_16106_1) or (D_herbacea_M_contig56_12728_1) or (D_herbacea_M_contig231_6288_1) or (D_herbacea_M_contig2_4882_1) or (D_herbacea_M_contig24_6463_1) or (D_herbacea_M_contig211_5633_1) or (D_herbacea_M_contig131_2054_1) or (D_herbacea_M_contig145_2640_1) or (D_herbacea_M_contig198_4779_1) or (D_herbacea_M_contig56_12729_1) or (D_herbacea_M_contig234_6347_1) or (D_herbacea_M_contig344_9082_1) or (D_herbacea_M_contig140_2447_1) or (D_herbacea_M_contig88_15542_1) or (D_herbacea_M_contig57_12869_1) or (D_herbacea_M_contig24_6466_1) or (D_herbacea_M_contig632_13634_1) or (D_herbacea_M_contig24_6465_1) or (D_herbacea_M_contig126_1776_1) or (D_herbacea_M_contig76_14681_1) or (D_herbacea_M_contig377_9652_1) or (D_herbacea_M_contig137_2278_1) or (D_herbacea_M_contig2_5047_1) or (D_herbacea_M_contig39_9897_1) or (D_herbacea_M_contig50_11967_1) or (D_herbacea_M_contig212_5651_1) or (D_herbacea_M_contig305_8265_1) or (D_herbacea_M_contig24_6432_1) | -
RXN-11135: ATP phosphohydrolase (protein-secreting) | ATP + H2O + a supercoiled duplex DNA -> ADP + phosphate + H+ + 2 a single stranded DNA | cytosol | - | (D_herbacea_M_contig67_13914_1) or (D_herbacea_M_contig218_5780_1) or (D_herbacea_M_contig13_1967_1) or (D_herbacea_M_contig266_7175_1) or (D_herbacea_M_contig91_15766_1 and D_herbacea_M_contig91_15765_1 and D_herbacea_M_contig91_15767_1) or (D_herbacea_M_contig30_8131_1) or (D_herbacea_M_contig109_799_1) or (D_herbacea_M_contig272_7421_1) or (D_herbacea_M_contig164_3543_1) or (D_herbacea_M_contig122_1584_1) or (D_herbacea_M_contig71_14359_1) or (D_herbacea_M_contig171_3891_1) or (D_herbacea_M_contig525_12295_1) or (D_herbacea_M_contig8_15012_1) or (D_herbacea_M_contig31_8339_1) or (D_herbacea_M_contig6_13197_1) or (D_herbacea_M_contig93_15904_1) or (D_herbacea_M_contig661_13869_1) or (D_herbacea_M_contig7_14130_1) or (D_herbacea_M_contig18_4231_1) or (D_herbacea_M_contig23_6147_1) or (D_herbacea_M_contig384_9795_1) or (D_herbacea_M_contig204_5331_1 and D_herbacea_M_contig203_5300_1) or (D_herbacea_M_contig11_883_1) or (D_herbacea_M_contig333_8926_1) or (D_herbacea_M_contig53_12376_1) or (D_herbacea_M_contig150_2954_1 and D_herbacea_M_contig56_12775_1) or (D_herbacea_M_contig103_535_1) or (D_herbacea_M_contig21_5565_1) or (D_herbacea_M_contig91_15802_1) or (D_herbacea_M_contig599_13181_1 and D_herbacea_M_contig599_13182_1 and D_herbacea_M_contig599_13180_1) or (D_herbacea_M_contig5_11835_1) or (D_herbacea_M_contig39_9909_1) or (D_herbacea_M_contig136_2249_1) or (D_herbacea_M_contig357_9288_1) or (D_herbacea_M_contig105_651_1 and D_herbacea_M_contig105_650_1) or (D_herbacea_M_contig8_14993_1) or (D_herbacea_M_contig89_15595_1) or (D_herbacea_M_contig271_7395_1) or (D_herbacea_M_contig38_9695_1 and D_herbacea_M_contig513_12148_1) or (D_herbacea_M_contig37_9550_1) or (D_herbacea_M_contig112_1139_1) or (D_herbacea_M_contig56_12737_1) or (D_herbacea_M_contig134_2168_1) or (D_herbacea_M_contig513_12148_1) or (D_herbacea_M_contig51_12083_1) or (D_herbacea_M_contig71_14331_1) or (D_herbacea_M_contig41_10454_1 and D_herbacea_M_contig41_10456_1) or (D_herbacea_M_contig3_8025_1) or (D_herbacea_M_contig109_800_1) or (D_herbacea_M_contig38_9695_1) or (D_herbacea_M_contig157_3163_1) or (D_herbacea_M_contig525_12294_1 and D_herbacea_M_contig525_12295_1) or (D_herbacea_M_contig187_4403_1) or (D_herbacea_M_contig405_10359_1) or (D_herbacea_M_contig599_13182_1 and D_herbacea_M_contig599_13180_1) or (D_herbacea_M_contig473_11463_1) or (D_herbacea_M_contig71_14324_1) or (D_herbacea_M_contig41_10456_1) or (D_herbacea_M_contig33_8815_1) or (D_herbacea_M_contig365_9451_1) or (D_herbacea_M_contig112_1093_1) or (D_herbacea_M_contig180_4270_1) or (D_herbacea_M_contig578_12963_1) or (D_herbacea_M_contig347_9118_1) or (D_herbacea_M_contig93_15905_1) or (D_herbacea_M_contig301_8207_1) or (D_herbacea_M_contig174_3975_1) or (D_herbacea_M_contig84_15296_1) or (D_herbacea_M_contig89_15573_1 and D_herbacea_M_contig89_15581_1) or (D_herbacea_M_contig57_12843_1) or (D_herbacea_M_contig70_14255_1) or (D_herbacea_M_contig62_13497_1) or (D_herbacea_M_contig33_8815_1 and D_herbacea_M_contig33_8814_1 and D_herbacea_M_contig473_11463_1) or (D_herbacea_M_contig103_539_1) or (D_herbacea_M_contig160_3435_1) or (D_herbacea_M_contig183_4348_1) or (D_herbacea_M_contig216_5722_1) or (D_herbacea_M_contig2_4955_1) or (D_herbacea_M_contig9_15706_1) or (D_herbacea_M_contig5_11815_1) or (D_herbacea_M_contig30_8177_1) or (D_herbacea_M_contig542_12578_1) or (D_herbacea_M_contig441_10959_1 and D_herbacea_M_contig441_10958_1) | -
RXN0-5021: DNA primase | a single stranded DNA + a ribonucleoside triphosphate -> ssDNA/pppN(pN)n-1 hybrid + diphosphate | cytosol | - | (D_herbacea_M_contig3_8113_1) or (D_herbacea_M_contig2_4872_1) or (D_herbacea_M_contig71_14352_1) or (D_herbacea_M_contig53_12410_1) or (D_herbacea_M_contig939_15932_1) or (D_herbacea_M_contig30_8176_1) or (D_herbacea_M_contig3_8114_1) or (D_herbacea_M_contig384_9795_1) or (D_herbacea_M_contig155_3124_1) | -
RXN-11192: carboxylesterase | cocaine + H2O -> H+ + ecgonine methyl ester + benzoate | cytosol | - | (D_herbacea_M_contig143_2555_1) or (D_herbacea_M_contig53_12357_1) | -
RXN-11195 | 2 a ferrihemoglobin + NADH -> 2 a ferrohemoglobin + NAD+ + H+ | cytosol | - | (D_herbacea_M_contig321_8661_1) or (D_herbacea_M_contig33_8858_1) or (D_herbacea_M_contig129_1861_1 and D_herbacea_M_contig129_1862_1) or (D_herbacea_M_contig236_6389_1) or (D_herbacea_M_contig131_2028_1) or (D_herbacea_M_contig438_10869_1) or (D_herbacea_M_contig4_10105_1) | -
RXN-11217 | hydantoin + H2O <-> N-carbamoylglycine + H+ | cytosol | - | D_herbacea_M_contig92_15871_1 | -
RXN-1122: 4-coumarate:CoA ligase (AMP-forming) | 5-hydroxyferulate + CoA + ATP -> AMP + diphosphate + 5-hydroxy-feruloyl-CoA | cytosol | - | D_herbacea_M_contig1_151_1 | -
RXN-11224: feruloyl-CoA:p-Coumaroyl-diketide-CoA C-feruloyltransferase(thioester-hydrolysing and decarboxylating) | feruloyl-CoA + 4-coumaroylacetyl-CoA + H2O -> demethoxycurcumin + 2 CoA + CO2 | cytosol | - | (D_herbacea_M_contig1_42_1) or (D_herbacea_M_contig7_14169_1) or (D_herbacea_M_contig1_42_1 and D_herbacea_M_contig7_14169_1) | -
RXN-11226: feruloyl-CoA:feruloyl-diketide-CoA C-feruloyltransferase(thioester-hydrolysing and decarboxylating) | feruloyl-CoA + feruloylacetyl-CoA + H2O -> curcumin + 2 CoA + CO2 | cytosol | - | (D_herbacea_M_contig1_42_1) or (D_herbacea_M_contig7_14169_1) or (D_herbacea_M_contig1_42_1 and D_herbacea_M_contig7_14169_1) | -
RXN-11368: 4-hydroxybenzoate nonaprenyltransferase | an isoprenoid diphosphate + 4-Hydroxybenzoate -> a 4-hydroxy-3-polyprenylbenzoate + diphosphate | cytosol | - | (D_herbacea_M_contig133_2106_1) or (D_herbacea_M_contig133_2105_1) | -
RXN-11485: (all-E) hexaprenyl diphosphate synthase | geranylgeranyl diphosphate + 2 3-methylbut-3-en-1-yl diphosphate -> all-trans-hexaprenyl diphosphate + 2 diphosphate | cytosol | - | (D_herbacea_M_contig242_6537_1 and D_herbacea_M_contig112_1097_1) or (D_herbacea_M_contig242_6537_1) or (D_herbacea_M_contig63_13613_1) | -
RXN-11552: Os03g0599800 protein | UDP-β-L-arabinofuranose <-> UDP-β-L-arabinopyranose | cytosol | - | (D_herbacea_M_contig33_8847_1) or (D_herbacea_M_contig201_5241_1) | -
RXN-11553: C1A heparanase | heparan sulfate containing a glucuronate--N,3-O-disulfo-D-glucosamine disaccharide + H2O -> short heparan sulfate fragments | cytosol | - | (D_herbacea_M_contig251_6748_1) or (D_herbacea_M_contig67_13883_1) or (D_herbacea_M_contig158_3190_1) | -
RXN-11554 | heparan sulfate containing a glucuronate--N,6-O-disulfo-D-glucosamine disaccharide + H2O <-> short heparan sulfate fragments | cytosol | - | (D_herbacea_M_contig67_13883_1) or (D_herbacea_M_contig158_3190_1) or (D_herbacea_M_contig251_6748_1) | -
RXN-11570 | H2O + [keratan sulfate]-α-N-acetyl-D-glucosamine 6-O-sulfate -> [keratan sulfate]-α-N-acetyl-D-glucosamine + sulfate + H+ | cytosol | - | D_herbacea_M_contig88_15531_1 | -
RXN-11578: 16S rRNA (guanine527-N7)-methyltransferase | S-adenosyl-L-methionine + a guanine527 in 16S rRNA -> S-adenosyl-L-homocysteine + an N7-methylguanine527 in 16S rRNA | cytosol | - | D_herbacea_M_contig55_12675_1 | -
RXN-11580: 21S rRNA (uridine2791-2'-O)-methyltransferase | S-adenosyl-L-methionine + a uridine2791 in 21S rRNA -> S-adenosyl-L-homocysteine + H+ + a 2'-O-methyluridine2791 in 21S rRNA | cytosol | - | D_herbacea_M_contig188_4430_1 | -
RXN-11588: 23S rRNA (guanosine2251-2'-O)-methyltransferase | S-adenosyl-L-methionine + guanosine2251 in 23S rRNA -> 2-O-methylguanosine2251 in 23S rRNA + S-adenosyl-L-homocysteine + H+ | cytosol | - | D_herbacea_M_contig44_10921_1 | -
RXN-11591: 16S rRNA (cytosine967-C5)-methyltransferase | S-adenosyl-L-methionine + a cytosine967 in 16S rRNA -> a 5-methylcytosine967 in 16S rRNA + S-adenosyl-L-homocysteine + H+ | cytosol | - | D_herbacea_M_contig8_14966_1 | -
RXN-11592: 23S rRNA (pseudouridine1915-N3)-methyltransferase | S-adenosyl-L-methionine + a pseudouridine1915 in 23S rRNA -> S-adenosyl-L-homocysteine + an N3-methylpseudouridine1915 in 23S rRNA + H+ | cytosol | - | D_herbacea_M_contig39_9910_1 | -
RXN-11596: 23S rRNA (adenine1618-N6)-methyltransferase | S-adenosyl-L-methionine + adenine1618 in 23S rRNA -> an N6-methyladenine1618 in 23S rRNA + S-adenosyl-L-homocysteine + H+ | cytosol | - | D_herbacea_M_contig85_15334_1 | -
RXN-11598: 16S rRNA (uracil1498-N3)-methyltransferase | S-adenosyl-L-methionine + a uracil1498 in 16S rRNA -> S-adenosyl-L-homocysteine + an N3-methyluracil1498 in 16S rRNA + H+ | cytosol | - | D_herbacea_M_contig11_947_1 | -
RXN-11602: 23S rRNA (cytosine1962-C5)-methyltransferase | S-adenosyl-L-methionine + a cytosine1962 in 23S rRNA -> a 5-methylcytosine1962 in 23S rRNA + S-adenosyl-L-homocysteine + H+ | cytosol | - | (D_herbacea_M_contig75_14599_1) or (D_herbacea_M_contig53_12355_1) | -
RXN-11618: hyaluronidase | dermatan sulfate containing 4-O-sulfo-N-acetyl-D-galactosamine and L-iduronate 2-O-sulfate + H2O -> dermatan sulfate repeat unit | cytosol | - | D_herbacea_M_contig636_13654_1 | -
RXN-11620 | H2O + chondroitin sulfate -> chondroitin sulfate disaccharide | cytosol | - | D_herbacea_M_contig636_13654_1 | -
RXN-11633: 16S rRNA (adenine1518-N6/adenine1519-N6)-dimethyltransferase | 4 S-adenosyl-L-methionine + adenine1518/adenine1519 in 16S rRNA -> N6-dimethyladenine1518/N6-dimethyladenine1519in 16S rRNA + 4 S-adenosyl-L-homocysteine + 4 H+ | cytosol | - | (D_herbacea_M_contig112_1128_1 and D_herbacea_M_contig272_7415_1 and D_herbacea_M_contig144_2619_1 and D_herbacea_M_contig590_13142_1 and D_herbacea_M_contig315_8475_1 and D_herbacea_M_contig167_3679_1) or (D_herbacea_M_contig112_1128_1 and D_herbacea_M_contig272_7415_1 and D_herbacea_M_contig144_2619_1 and D_herbacea_M_contig590_13142_1 and D_herbacea_M_contig315_8475_1 and D_herbacea_M_contig167_3679_1 and D_herbacea_M_contig48_11544_1) or (D_herbacea_M_contig48_11544_1) | -
RXN-11634: 18S rRNA (adenine1779-N6/adenine1780-N6)-dimethyltransferase | 4 S-adenosyl-L-methionine + an adenine1779/adenine1780 in 18S rRNA -> 4 S-adenosyl-L-homocysteine + 4 H+ + an N6-dimethyladenine1779/N6-dimethyladenine1780 in 18S rRNA | cytosol | - | (D_herbacea_M_contig89_15592_1) or (D_herbacea_M_contig166_3614_1) or (D_herbacea_M_contig6_13188_1) | -
RXN-11637: 16S rRNA (cytidine1402-2'-O)-methyltransferase | S-adenosyl-L-methionine + a cytidine1402 in 16S rRNA -> S-adenosyl-L-homocysteine + a 2'-O-methylcytidine1402 in 16S rRNA + H+ | cytosol | - | (D_herbacea_M_contig104_592_1 and D_herbacea_M_contig104_593_1) or (D_herbacea_M_contig104_592_1) or (D_herbacea_M_contig104_593_1) | -
RXN-11638: 16S rRNA (cytosine1402-N4)-methyltransferase | S-adenosyl-L-methionine + a cytidine1402 in 16S rRNA -> S-adenosyl-L-homocysteine + an N4-methylcytidine1402 in 16S rRNA + H+ | cytosol | - | (D_herbacea_M_contig105_655_1) or (D_herbacea_M_contig105_653_1 and D_herbacea_M_contig618_13478_1 and D_herbacea_M_contig105_654_1 and D_herbacea_M_contig1026_492_1 and D_herbacea_M_contig105_655_1) or (D_herbacea_M_contig1026_492_1 and D_herbacea_M_contig105_653_1 and D_herbacea_M_contig618_13478_1 and D_herbacea_M_contig105_654_1) | -
RXN-11693: separase | H2O + a RAD21 cohesin subunit -> 2 a peptide | cytosol | - | (D_herbacea_M_contig69_14070_1) or (D_herbacea_M_contig69_14071_1) | -
RXN-11695: FAD AMP-lyase (cyclic-FMN-forming) | FAD -> AMP + riboflavin cyclic-4',5'-phosphate | cytosol | - | D_herbacea_M_contig258_6879_1 | -
RXN-11697: ASP1 | H2O + a β-amyloid precursor protein -> a β-cleaved soluble APP peptide + a β-cleaved C-terminal membrane-associated APP peptide | cytosol | - | D_herbacea_M_contig191_4545_1 | -
RXN-11701: ASP1 | H2O + a β-amyloid precursor protein -> a β-cleaved soluble APP peptide + a β-cleaved C-terminal membrane-associated APP peptide | cytosol | - | D_herbacea_M_contig191_4545_1 | -
RXN-11754: 2-methoxy-6-polyprenyl-1,4-benzoquinol methylase | S-adenosyl-L-methionine + a 2-methoxy-6-all-trans-polyprenyl-1,4-benzoquinol -> a 6-methoxy-3-methyl-2-all-trans-polyprenyl-1,4-benzoquinol + S-adenosyl-L-homocysteine + H+ | cytosol | - | D_herbacea_M_contig110_1017_1 | -
RXN-11758: 2-octaprenyl-3-methyl-5-hydroxy-6-methoxy-1,4-benzoquinone methyltransferase | S-adenosyl-L-methionine + a 3-demethyubiquinol -> a ubiquinol + S-adenosyl-L-homocysteine + H+ | cytosol | - | (D_herbacea_M_contig12_1424_1) or (D_herbacea_M_contig7_14126_1) | -
RXN-11811 | H+ + ammonia <-> ammonium | cytosol | - | - | -
RXN-11833: 16S PsiI516 synthase | a uridine516 in 16S rRNA -> a 16S rRNA pseudouridine516 | cytosol | - | D_herbacea_M_contig13_1955_1 | -
RXN-11834: 23S rRNA pseudouridine2457 synthase | uridine2457 in 23S rRNA -> a pseudouridine2457 in 23S rRNA | cytosol | - | (D_herbacea_M_contig13_1955_1) or (D_herbacea_M_contig137_2277_1) | -
RXN-11835: 23S rRNA pseudouridine2604 synthase | a uridine2604 in 23S rRNA -> a pseudouridine2604 in 23S rRNA | cytosol | - | (D_herbacea_M_contig38_9727_1) or (D_herbacea_M_contig602_13388_1) or (D_herbacea_M_contig13_1955_1) | -
RXN-11836: 23S rRNA pseudouridine2605 synthase | uridine2605 in 23S rRNA -> a pseudouridine2605 in 23S rRNA | cytosol | - | (D_herbacea_M_contig13_1955_1) or (D_herbacea_M_contig38_9727_1) or (D_herbacea_M_contig602_13388_1) | -
RXN-11837: 23S rRNA pseudouridine1911/1915/1917 synthase | a 23S rRNA uridine1911/1915/1917 -> a pseudouridine1911/1915/1917 in 23S rRNA | cytosol | - | (D_herbacea_M_contig80_15065_1) or (D_herbacea_M_contig240_6510_1) or (D_herbacea_M_contig6_13286_1) or (D_herbacea_M_contig207_5395_1) or (D_herbacea_M_contig5_11890_1) or (D_herbacea_M_contig184_4362_1) or (D_herbacea_M_contig406_10373_1) or (D_herbacea_M_contig787_14841_1) or (D_herbacea_M_contig162_3483_1) | -
RXN-11838: 23S rRNA pseudouridine955/2504/2580 synthase | uridine955/2504/2580 in 23S rRNA -> a pseudouridine955/2504/2580 in 23S rRNA | cytosol | - | D_herbacea_M_contig240_6510_1 | -
RXN-11839: tRNA pseudouridine synthase | a uridine55 in tRNA -> a pseudouridine55 in tRNA | cytosol | - | (D_herbacea_M_contig4_10124_1) or (D_herbacea_M_contig537_12441_1) or (D_herbacea_M_contig41_10486_1) or (D_herbacea_M_contig118_1371_1) or (D_herbacea_M_contig26_6923_1) or (D_herbacea_M_contig36_9340_1) or (D_herbacea_M_contig61_13418_1 and D_herbacea_M_contig61_13417_1) | -
RXN-11840: tRNA pseudouridine synthase | a uridine65 in tRNA -> a pseudouridine65 in tRNA | cytosol | - | (D_herbacea_M_contig537_12441_1) or (D_herbacea_M_contig26_6923_1) or (D_herbacea_M_contig118_1371_1) or (D_herbacea_M_contig36_9340_1) or (D_herbacea_M_contig274_7456_1) or (D_herbacea_M_contig80_15065_1) or (D_herbacea_M_contig184_4362_1) or (D_herbacea_M_contig4_10124_1) or (D_herbacea_M_contig61_13418_1 and D_herbacea_M_contig61_13417_1) or (D_herbacea_M_contig41_10486_1) | -
RXN-11841: Pus7 protein | a uridine13 in tRNA -> a pseudouridine13 in tRNA | cytosol | - | (D_herbacea_M_contig71_14366_1) or (D_herbacea_M_contig217_5757_1) or (D_herbacea_M_contig36_9373_1) or (D_herbacea_M_contig537_12441_1) or (D_herbacea_M_contig118_1371_1) or (D_herbacea_M_contig26_6923_1) or (D_herbacea_M_contig36_9340_1) or (D_herbacea_M_contig36_9373_1 and D_herbacea_M_contig217_5757_1) or (D_herbacea_M_contig4_10124_1) or (D_herbacea_M_contig61_13418_1 and D_herbacea_M_contig61_13417_1) or (D_herbacea_M_contig41_10486_1) | -
RXN-11842: Pus9p | a uridine32 in tRNA -> a pseudouridine32 in tRNA | cytosol | - | (D_herbacea_M_contig80_15065_1) or (D_herbacea_M_contig537_12441_1) or (D_herbacea_M_contig227_6109_1) or (D_herbacea_M_contig118_1371_1) or (D_herbacea_M_contig26_6923_1) or (D_herbacea_M_contig36_9340_1) or (D_herbacea_M_contig406_10373_1) or (D_herbacea_M_contig787_14841_1) or (D_herbacea_M_contig211_5635_1) or (D_herbacea_M_contig61_13418_1 and D_herbacea_M_contig61_13417_1) or (D_herbacea_M_contig4_10124_1) or (D_herbacea_M_contig41_10486_1) | -
RXN-11843: 23S RNA PSI746 synthase | uridine746 in 23S rRNA -> a pseudouridine746 in 23S rRNA | cytosol | - | (D_herbacea_M_contig80_15065_1) or (D_herbacea_M_contig406_10373_1) or (D_herbacea_M_contig787_14841_1) or (D_herbacea_M_contig211_5635_1) | -
RXN-11845: 23S rRNA (uridine2552-2'-O)-methyltransferase | S-adenosyl-L-methionine + uridine2552 in 23S rRNA -> a 2'-O-methyluridine2552 in 23S rRNA + S-adenosyl-L-homocysteine + H+ | cytosol | - | (D_herbacea_M_contig225_6041_1) or (D_herbacea_M_contig42_10581_1) or (D_herbacea_M_contig188_4430_1) or (D_herbacea_M_contig136_2222_1) | -
RXN-11855: DNMT2 (gene name) | S-adenosyl-L-methionine + a cytosine38 in tRNA -> a 5-methylcytosine38 in tRNA + S-adenosyl-L-homocysteine + H+ | cytosol | - | D_herbacea_M_contig69_14047_1 | -
RXN-11860: S-adenosyl-L-methionine:tRNA (cytidine34/5-carboxymethylaminomethyluridine34-2'-O)-methyltransferase | S-adenosyl-L-methionine + a cytidine34 in tRNA -> S-adenosyl-L-homocysteine + H+ + a 2'-O-methylcytidine34 in tRNA | cytosol | - | D_herbacea_M_contig7_14150_1 | -
RXN-11865: S-adenosyl-L-methionine:tRNA (cytidine34/5-carboxymethylaminomethyluridine34-2'-O)-methyltransferase | S-adenosyl-L-methionine + a 5-carboxymethylaminomethyluridine34 in tRNALeu -> a 5-carboxymethylaminomethyl-2'-O-methyluridine34 in tRNALeu + S-adenosyl-L-homocysteine + H+ | cytosol | - | D_herbacea_M_contig7_14150_1 | -
RXN-11866: S-adenosyl-L-methionine:tRNA (cytidine32/uridine32-2'-O)-methyltransferase | S-adenosyl-L-methionine + a cytidine 32 in tRNA -> a 2'-O-methylcytidine32 in tRNA + S-adenosyl-L-homocysteine + H+ | cytosol | - | D_herbacea_M_contig225_6041_1 | -
RXN-11889: O-GlcNAc transferase | UDP-N-acetyl-α-D-glucosamine + a [protein]-L-serine -> UDP + an N-acetyl-β-D-glucosaminyl-L-serine-[protein] + H+ | cytosol | - | (D_herbacea_M_contig26_6954_1) or (D_herbacea_M_contig32_8579_1) or (D_herbacea_M_contig241_6528_1) or (D_herbacea_M_contig26_6980_1) or (D_herbacea_M_contig26_6979_1) or (D_herbacea_M_contig241_6527_1) or (D_herbacea_M_contig32_8579_1 and D_herbacea_M_contig43_10721_1) or (D_herbacea_M_contig26_6980_1 and D_herbacea_M_contig26_6981_1) or (D_herbacea_M_contig118_1374_1) or (D_herbacea_M_contig77_14736_1) or (D_herbacea_M_contig184_4378_1) or (D_herbacea_M_contig53_12394_1) or (D_herbacea_M_contig9_15636_1) or (D_herbacea_M_contig152_3006_1) or (D_herbacea_M_contig50_11939_1) or (D_herbacea_M_contig244_6561_1) or (D_herbacea_M_contig20_5173_1) | -